Cobalamin transport and metabolism - Mycolicibacterium insubricum
KEGG pathway mij04980
Organism: Mycolicibacterium insubricum (Prokaryotes > Bacteria > Actinomycetota > Mycolicibacterium)
Derived from the reference map by orthology, which does not show that the pathway is active here.
Class: Organismal Systems > Digestive system

Interactions and regulation (reference wiring, genes placed by orthology):
Key: -> activation, -| inhibition, => induced expression, =| repressed expression, --- binding, -+- dissociation, ..> indirect effect, -/- lost interaction, ... state change.
MINS_36440 [MMAB] -> Cob(II)alamin (binding/association)
Cobamide coenzyme -> mutA/MINS_24700 [MUT]
Cobamide coenzyme --- MINS_24710 [MMAA]
MINS_24710 [MMAA] --- mutA/MINS_24700 [MUT]

Genes:
MINS_36440: cob(I)yrinic acid a,c-diamide adenosyltransferase [K00798; EC 2.5.1.17]
MINS_24710: putative kinase ArgK [K07588; EC 3.6.5.-]
mutA (MINS_24690): putative methylmalonyl-CoA mutase small subunit [K01847; EC 5.4.99.2]
MINS_24700: methylmalonyl-CoA mutase [K01847; EC 5.4.99.2]
MINS_30480: 5-methyltetrahydrofolate--homocysteine methyltransferase MetH [K00548; EC 2.1.1.13]
